Organism: Desulfovibrio desulfuricans IC1, genome GCF_017815575.1 (Thermodesulfobacteriota); 5 of 27 orthologous groups of one pathway present.

- GspD, Type II/type III secretion systems/type IV pilus secretin GspD/PulD/PilQ/YscC/InvG/EscC/HrcC,GspD/ SctC family (COG1450): J8J02_RS10775 (WP_209817854.1, 504 aa)
- GspE, Type II secretion system/type IV pilus assembly ATPase GspE/PulE/PilB (COG2804): J8J02_RS10760 (WP_209817850.1, 513 aa)
- GspF, Type II secretion system/type IV pilus membrane platform protein GspF/PulF/PilC (COG1459): J8J02_RS10755 (WP_209817848.1, 326 aa)
- GspO, Type II secretion system/type IV prepilin peptidase GspO/PulO/PilD (COG1989): J8J02_RS10730 (WP_209817838.1, 166 aa)
- PilF, Type IV pilus assembly pilotin PilF, contains TPR repeats (COG3063): J8J02_RS09255 (WP_022658594.1, 582 aa), J8J02_RS09900 (WP_245170756.1, 284 aa), J8J02_RS12615 (WP_209818112.1, 732 aa)
Not found in this genome: EpsS (COG6003), FimT (COG4970), GspC (COG3031), GspL (COG4972), GspM (COG3166), GspN (COG6001), GspO (COG2165), GspS (COG6002), ComE (COG4796), PulJ (COG4795), PilO (COG3167), FimV (COG3170), PilA (COG4969), PilE (COG4968), PilJ (COG6004), PilT (COG2805), PilV (COG4967), PilW (COG4966), PilX (COG4726), PilY1 (COG3419), PilX2 (COG6006), PilY2 (COG6005)

Pathway or system: Type II secretion/Type IV pili.
